Protoporphyrin-IX biosynthesis in Roseateles aquatilis

Class: Porphyrin-containing compound metabolism. Proteins placed by automatic annotation (unreviewed entries).

Sub-pathway: 5-aminolevulinate from L-glutamyl-tRNA(Glu)
Step 1 of 2: glutamyl-tRNA reductase (EC 1.2.1.70). Genes: hemA (CDN99_27170, A0A246ITR6)
  (S)-4-amino-5-oxopentanoate + tRNA(Glu) + NADP(+) = L-glutamyl-tRNA(Glu) + NADPH + H(+) [RHEA:12344]
Step 2 of 2: glutamate-1-semialdehyde 2,1-aminomutase (EC 5.4.3.8). Genes: hemL (CDN99_17615, A0A246J597)
  (S)-4-amino-5-oxopentanoate = 5-aminolevulinate [RHEA:14265]

Sub-pathway: coproporphyrinogen-III from 5-aminolevulinate
Step 1 of 4: porphobilinogen synthase (EC 4.2.1.24). Genes: CDN99_22595 (A0A2D0AM68)
  2 5-aminolevulinate = porphobilinogen + 2 H2O + H(+) [RHEA:24064]
Step 2 of 4: hydroxymethylbilane synthase (EC 2.5.1.61). Genes: hemC (CDN99_14395, A0A246J7R9)
  4 porphobilinogen + H2O = hydroxymethylbilane + 4 NH4(+) [RHEA:13185]
Step 4 of 4: uroporphyrinogen decarboxylase (EC 4.1.1.37). Genes: hemE (CDN99_23510, A0A246IXB4)
  uroporphyrinogen III + 4 H(+) = coproporphyrinogen III + 4 CO2 [RHEA:19865]

Sub-pathway: protoporphyrinogen-IX from coproporphyrinogen-III (AdoMet route)
Step 1 of 1: coproporphyrinogen dehydrogenase (EC 1.3.98.3). Genes: hemN (CDN99_15775, A0A246J8H2), hemN (CDN99_10455, A0A246JFW7)
  coproporphyrinogen III + 2 S-adenosyl-L-methionine = protoporphyrinogen IX + 2 5'-deoxyadenosine + 2 L-methionine + 2 CO2 [RHEA:15425]

Sub-pathway: protoporphyrinogen-IX from coproporphyrinogen-III (O2 route)
Step 1 of 1: coproporphyrinogen oxidase (EC 1.3.3.3). Genes: hemF (CDN99_09405, A0A246JFN4)
  coproporphyrinogen III + O2 + 2 H(+) = protoporphyrinogen IX + 2 CO2 + 2 H2O [RHEA:18257]

Sub-pathway: protoporphyrin-IX from protoporphyrinogen-IX
Step 1 of 1. Genes: CDN99_22600 (A0A2D0AM70)
  protoporphyrinogen IX + 3 A = protoporphyrin IX + 3 AH2 [RHEA:62000]
